DTDP-L-rhamnose biosynthesis in Sphingobium wenxiniae LL03

Class: Carbohydrate biosynthesis. Proteins placed by automatic annotation (unreviewed entries).

Member: dTDP-4-dehydrorhamnose reductase (EC 1.1.1.133). Genes: L485_03855 (T0GVP9)
  dTDP-beta-L-rhamnose + NADP(+) = dTDP-4-dehydro-beta-L-rhamnose + NADPH + H(+) [RHEA:21796]
